L-arginine biosynthesis in Moraxella caprae

Class: Amino-acid biosynthesis. Proteins placed by automatic annotation (unreviewed entries).

Sub-pathway: N(2)-acetyl-L-ornithine from L-glutamate
Step 1 of 4: amino-acid N-acetyltransferase (EC 2.3.1.1). Genes: argA (NCTC12877_00395, A0A378QYF8)
  L-glutamate + acetyl-CoA = N-acetyl-L-glutamate + CoA + H(+) [RHEA:24292]
Step 1 of 4: amino-acid N-acetyltransferase (EC 2.3.1.1); glutamate N-acetyltransferase (EC 2.3.1.35). Genes: argJ (NCTC12877_01861, A0A378R0X5)
  L-glutamate + acetyl-CoA = N-acetyl-L-glutamate + CoA + H(+) [RHEA:24292]
  N(2)-acetyl-L-ornithine + L-glutamate = N-acetyl-L-glutamate + L-ornithine [RHEA:15349]
Step 2 of 4: acetylglutamate kinase (EC 2.7.2.8). Genes: argB (NCTC12877_01258, A0A378QYY8)
  N-acetyl-L-glutamate + ATP = N-acetyl-L-glutamyl 5-phosphate + ADP [RHEA:14629]
Step 3 of 4: N-acetyl-gamma-glutamyl-phosphate reductase (EC 1.2.1.38). Genes: argC (NCTC12877_02426, A0A378R666)
  N-acetyl-L-glutamate 5-semialdehyde + phosphate + NADP(+) = N-acetyl-L-glutamyl 5-phosphate + NADPH + H(+) [RHEA:21588]
Step 4 of 4: acetylornithine transaminase (EC 2.6.1.11). Genes: argD (NCTC12877_01750, A0A378R0L5)
  N(2)-acetyl-L-ornithine + 2-oxoglutarate = N-acetyl-L-glutamate 5-semialdehyde + L-glutamate [RHEA:18049]

Sub-pathway: carbamoyl phosphate from bicarbonate
Step 1 of 1: carbamoyl-phosphate synthase (glutamine-hydrolyzing) (EC 6.3.5.5). Genes: carA (NCTC12877_01342, A0A378QZB2)
  hydrogencarbonate + L-glutamine + 2 ATP + H2O = carbamoyl phosphate + L-glutamate + 2 ADP + phosphate + 2 H(+) [RHEA:18633]
  L-glutamine + H2O = L-glutamate + NH4(+) [RHEA:15889]
Step 1 of 1: carbamoyl-phosphate synthase (glutamine-hydrolyzing) (EC 6.3.5.5); carbamoyl-phosphate synthase (ammonia) (EC 6.3.4.16). Genes: carB (NCTC12877_01337, A0A378R0W1)
  hydrogencarbonate + L-glutamine + 2 ATP + H2O = carbamoyl phosphate + L-glutamate + 2 ADP + phosphate + 2 H(+) [RHEA:18633]
  hydrogencarbonate + NH4(+) + 2 ATP = carbamoyl phosphate + 2 ADP + phosphate + 2 H(+) [RHEA:18029]

Sub-pathway: L-arginine from L-ornithine and carbamoyl phosphate
Step 2 of 3: argininosuccinate synthase (EC 6.3.4.5). Genes: argG (NCTC12877_01463, A0A378R3K7)
  L-citrulline + L-aspartate + ATP = 2-(N(omega)-L-arginino)succinate + AMP + diphosphate + H(+) [RHEA:10932]
Step 3 of 3: argininosuccinate lyase (EC 4.3.2.1). Genes: argH (NCTC12877_00948, A0A378QY68)
  2-(N(omega)-L-arginino)succinate = fumarate + L-arginine [RHEA:24020]
